NAD(+) biosynthesis in Zobellella taiwanensis

Class: Cofactor biosynthesis. Proteins placed by automatic annotation (unreviewed entries).

Sub-pathway: iminoaspartate from L-aspartate (oxidase route)
Step 1 of 1: L-aspartate oxidase (EC 1.4.3.16). Genes: C7I36_12875 (A0A2P7QN03)
  L-aspartate + O2 = iminosuccinate + H2O2 [RHEA:25876]

Sub-pathway: nicotinate D-ribonucleotide from nicotinate
Step 1 of 1: nicotinate phosphoribosyltransferase (EC 6.3.4.21). Genes: pncB (C7I36_06185, A0A2P7R4C6)
  5-phospho-alpha-D-ribose 1-diphosphate + nicotinate + ATP + H2O = nicotinate beta-D-ribonucleotide + ADP + phosphate + diphosphate [RHEA:36163]

Sub-pathway: quinolinate from iminoaspartate
Step 1 of 1: quinolinate synthase (EC 2.5.1.72). Genes: nadA (C7I36_07940, A0A2P7R0W4)
  iminosuccinate + dihydroxyacetone phosphate = quinolinate + phosphate + 2 H2O + H(+) [RHEA:25888]

Sub-pathway: nicotinate D-ribonucleotide from quinolinate
Step 1 of 1: nicotinate-nucleotide diphosphorylase (carboxylating) (EC 2.4.2.19). Genes: C7I36_16235 (A0A2P7QG26)
  nicotinate beta-D-ribonucleotide + CO2 + diphosphate = quinolinate + 5-phospho-alpha-D-ribose 1-diphosphate + 2 H(+) [RHEA:12733]

Sub-pathway: deamido-NAD(+) from nicotinate D-ribonucleotide
Step 1 of 1: nicotinate-nucleotide adenylyltransferase (EC 2.7.7.18). Genes: nadD (C7I36_05265, A0A2P7R5J1)
  nicotinate beta-D-ribonucleotide + ATP + H(+) = deamido-NAD(+) + diphosphate [RHEA:22860]

Sub-pathway: NAD(+) from deamido-NAD(+) (L-Gln route)
Step 1 of 1: NAD(+) synthase (glutamine-hydrolyzing) (EC 6.3.5.1). Genes: nadE (C7I36_12650, A0A2P7QMV0)
  deamido-NAD(+) + L-glutamine + ATP + H2O = L-glutamate + AMP + diphosphate + NAD(+) + H(+) [RHEA:24384]
